Tricarboxylic acid cycle in Micromonospora yangpuensis

Class: Carbohydrate metabolism. Proteins placed by automatic annotation (unreviewed entries).

Sub-pathway: (S)-malate from fumarate
Step 1 of 1: fumarate hydratase (EC 4.2.1.2). Genes: fumC (GA0070617_5545, A0A1C6VFS9)
  (S)-malate = fumarate + H2O [RHEA:12460]

Sub-pathway: isocitrate from oxaloacetate
Step 1 of 2: citrate synthase (unknown stereospecificity) (EC 2.3.3.16); citrate (Si)-synthase (EC 2.3.3.1). Genes: GA0070617_3447 (A0A1C6UT48), GA0070617_3848 (A0A1C6UX75)
  oxaloacetate + acetyl-CoA + H2O = citrate + CoA + H(+) [RHEA:16845]
Step 2 of 2: aconitate hydratase (EC 4.2.1.3). Genes: GA0070617_3962 (A0A1C6UXZ6)
  citrate = D-threo-isocitrate [RHEA:10336]

Sub-pathway: succinyl-CoA from 2-oxoglutarate (dehydrogenase route)
Step 1 of 1: dihydrolipoyllysine-residue succinyltransferase (EC 2.3.1.61); oxoglutarate dehydrogenase (succinyl-transferring) (EC 1.2.4.2). Genes: GA0070617_4914 (A0A1C6V7S5)
  N(6)-[(R)-dihydrolipoyl]-L-lysyl-[protein] + succinyl-CoA = N(6)-[(R)-S(8)-succinyldihydrolipoyl]-L-lysyl-[protein] + CoA [RHEA:15213]
  N(6)-[(R)-lipoyl]-L-lysyl-[protein] + 2-oxoglutarate + H(+) = N(6)-[(R)-S(8)-succinyldihydrolipoyl]-L-lysyl-[protein] + CO2 [RHEA:12188]

Sub-pathway: succinate from succinyl-CoA (ligase route)
Step 1 of 1: succinate--CoA ligase (ADP-forming) (EC 6.2.1.5); succinate--CoA ligase (GDP-forming) (EC 6.2.1.4). Genes: sucD (GA0070617_5068, A0A1C6V9C0), sucC (GA0070617_5069, A0A1C6V9J6)
  succinate + ATP + CoA = succinyl-CoA + ADP + phosphate [RHEA:17661]
  GTP + succinate + CoA = succinyl-CoA + GDP + phosphate [RHEA:22120]

Not placed at a step:
Other members. Genes: GA0070617_0643 (A0A1C6U0R7)
